Organism: Ananas comosus
Source: MapMan bin assignment (PLAZA 5.0)

Genes assigned to this bin (8):
- LOC109722935 (PHD finger protein At1g33420-like)
- Aco002374
- LOC109712369 (PHD finger protein At1g33420)
- LOC109723074 (DDT domain-containing protein PTM-like)
- Aco020654
- LOC109711851 (PHD finger protein MALE MEIOCYTE DEATH 1-like)
- Aco020207
- Aco020800

MapMan bin: RNA biosynthesis > transcriptional regulation > transcription factor (PHD)
Identifier: 15.5.29
Parent bin: RNA biosynthesis > transcriptional regulation
